Polypeptide chain elongation in Neiella marina

Class: Protein biosynthesis. Proteins placed by automatic annotation (unreviewed entries).

Other members. Genes: efp (GCM10011369_00060, A0A8J2U1G6)
